Peptidoglycan recycling in Fulvimarina endophytica

Class: Cell wall biogenesis. Proteins placed by automatic annotation (unreviewed entries).

Member: anhydro-N-acetylmuramic acid kinase (EC 2.7.1.170). Genes: anmK (DYI37_02810, A0A371XB24)
  1,6-anhydro-N-acetyl-beta-muramate + ATP + H2O = N-acetyl-D-muramate 6-phosphate + ADP + H(+) [RHEA:24952]
